One subsystem of EMBL GEMs Vibrio mexicanus CAIM 1540, a genome-scale metabolic model of Vibrio mexicanus CAIM 1540: 6 reactions and 2 genes.
The model file names no subsystems; reactions are grouped by the subsystem or pathway that their identifiers have in BiGG, VMH, KEGG or MetaCyc, so a group may be only a fragment of its pathway.

1. Arginase, EC 3.5.3.1
   L-Arginine + H2O => Urea + L Ornithine  (cytosol)
   Genes: WP_047050019.1

2. Ornithine transacetylase, EC 2.3.1.35
   N2-Acetyl-L-ornithine + L-Glutamate <=> N-Acetyl-L-glutamate + L Ornithine  (cytosol)

3. L methionine R oxide reductase  trdrd
   Reduced thioredoxin + L methionine R oxide => H2O + L-Methionine + Oxidized thioredoxin  (cytosol)
   Genes: WP_047047911.1

4. L methionine R oxide  H2O2
   Hydrogen peroxide + L-Methionine => H2O + L methionine R oxide  (cytosol)
   Genes: WP_047047911.1

5. L methionine S oxide reductase  H2O2
   Hydrogen peroxide + L-Methionine => H2O + L Methionine S oxide  (cytosol)
   Genes: WP_047047911.1

6. L methionine S oxide reductase  trdrd, EC 1.8.4.13, 1.8.4.14
   Reduced thioredoxin + L Methionine S oxide => H2O + L-Methionine + Oxidized thioredoxin  (cytosol)
   Genes: WP_047047911.1

Subsystem: Amino acids and related molecules